# Tryptophan metabolism - Candidatus Rickettsiella viridis
KEGG pathway rvi00380
Organism: Candidatus Rickettsiella viridis (Prokaryotes > Bacteria > other Gammaproteobacteria > Rickettsiella)
Genes are placed on KEGG's reference pathway by orthology. The organism may not use every step.
Class: Metabolism > Amino acid metabolism

Reactions
  (Indol-3-yl)acetamide => Indole-3-acetate. (Indol-3-yl)acetamide + H2O <=> Indole-3-acetate + Ammonia (R03096, EC 3.5.1.4). Catalysed by amidase: RVIR1_14430.
  2-Oxoadipate => Glutaryl-CoA. 2-Oxoadipate + CoA + NAD+ <=> Glutaryl-CoA + CO2 + NADH + H+ (R01933, EC 1.2.1.-). Catalysed by dihydrolipoyl dehydrogenase: lpdA (RVIR1_09540); 2-oxoglutarate dehydrogenase E2 component (dihydrolipoamide succinyltransferase): sucB (RVIR1_06800).
  Crotonoyl-CoA => (S)-3-Hydroxybutanoyl-CoA. (S)-3-Hydroxybutanoyl-CoA <=> Crotonoyl-CoA + H2O (R03026, EC 4.2.1.17). Catalysed by 3-hydroxyacyl-CoA dehydrogenase / enoyl-CoA hydratase / 3-hydroxybutyryl-CoA epimerase: yfcX (RVIR1_11970).
  (S)-3-Hydroxybutanoyl-CoA => Acetoacetyl-CoA. (S)-3-Hydroxybutanoyl-CoA + NAD+ <=> Acetoacetyl-CoA + NADH + H+ (R01975, EC 1.1.1.35). Catalysed by 3-hydroxyacyl-CoA dehydrogenase / enoyl-CoA hydratase / 3-hydroxybutyryl-CoA epimerase: yfcX.
  Acetoacetyl-CoA => Acetyl-CoA. 2 Acetyl-CoA <=> CoA + Acetoacetyl-CoA (R00238, EC 2.3.1.9). Catalysed by acetyl-CoA C-acetyltransferase: RVIR1_11980.
